Pcoprophilum (Penicillium-GEMs): ergotamine biosynthesis
Organism: Penicillium coprophilum
7 reactions and 14 genes.
The model file names no subsystems; reactions are grouped by the subsystem or pathway that their identifiers have in BiGG, VMH, KEGG or MetaCyc, so a group may be only a fragment of its pathway.

- chanoclavine-I aldehyde → 6,8-dimethyl-6,7,8,9-tetradehydroergoline + H2O in the CCO-CYTOSOL. no name RXN-13469, encoded by unknown gene.
- NADPH + 6,8-dimethyl-6,7,8,9-tetradehydroergoline + H+ → NADP+ + agroclavine in the CCO-CYTOSOL. no name ENZRXN-20486, encoded by PENSP1T00000003057.
- agroclavine + NADPH + H+ + oxygen → NADP+ + H2O + elymoclavine in the CCO-CYTOSOL. argoclavine monooxygenase, encoded by unknown gene.
- H+ + oxygen + NADPH + elymoclavine → elymoclavine aldehyde + 2 H2O + NADP+ in the CCO-CYTOSOL. no name ENZRXN-20510, encoded by PENSP1T00000002796 or PENSP1T00000006048.
- NADPH + oxygen + elymoclavine aldehyde → H2O + NADP+ + paspalate in the CCO-CYTOSOL. no name ENZRXN-17799, encoded by PENSP1T00000002796 or PENSP1T00000006048.
- paspalate → lysergate in the CCO-CYTOSOL. paspalate isomerase, encoded by unknown gene.
- H+ + L-phenylalanine + an oxidized electron acceptor + lysergate + L-alanine + L-proline → 3 H2O + a reduced electron acceptor + ergotamine in the CCO-CYTOSOL. no name ENZRXN-17785, encoded by (PENSP1T00000001009 or PENSP1T00000006210 or PENSP1T00000005761 or PENSP1T00000000757 or PENSP1T00000003053 or PENSP1T00000000331 or PENSP1T00000006904) and (PENSP1T00000001813 or PENSP1T00000006732 or PENSP1T00000000835 or PENSP1T00000001994).

Genes: PENSP1T00000002796, PENSP1T00000006048, PENSP1T00000001009, PENSP1T00000006210, PENSP1T00000005761, PENSP1T00000000757, PENSP1T00000003053, PENSP1T00000000331, PENSP1T00000006904, PENSP1T00000001813, PENSP1T00000006732, PENSP1T00000000835, PENSP1T00000001994, PENSP1T00000003057